MapMan bin: Photosynthesis > photophosphorylation > photosystem II > PS-II complex > reaction center complex > component CP47/PsbB
Species: Setaria viridis
Database: MapMan bin assignment (PLAZA 5.0)
Identifier: 1.1.1.2.1.3
Parent bin: Photosynthesis > photophosphorylation > photosystem II > PS-II complex > reaction center complex

Genes assigned to this bin (1):
- psbB (photosystem II CP47 chlorophyll apoprotein)
